A KEGG organism pathway
Organism: Vagococcus penaei (Prokaryotes > Bacteria > Bacilli > Vagococcus)
The steps and any description are KEGG's general ones. This genome's genes are matched to them by orthology.

[Reaction sequence 1]
1. Acetyl-CoA <=> Acetyl phosphate. Acetyl-CoA + Orthophosphate <=> CoA + Acetyl phosphate (R00230, EC 2.3.1.8). Catalysed by phosphate acetyltransferase: BW732_04860; putative phosphotransacetylase: BW732_05560.
2. Acetyl phosphate <=> Acetate. ATP + Acetate <=> ADP + Acetyl phosphate (R00315, EC 2.7.2.1). Catalysed by acetate kinase: BW732_05145.

[Further reactions]
* L-Cysteate => Taurine. L-Cysteate <=> Taurine + CO2 (R01682, EC 4.1.1.15). Catalysed by glutamate decarboxylase: BW732_03935.
* L-Alanine <=> Pyruvate. L-Alanine + NAD+ + H2O <=> Pyruvate + Ammonia + NADH + H+ (R00396, EC 1.4.1.1). Catalysed by alanine dehydrogenase: BW732_02070.
* 3-Sulfino-L-alanine => Hypotaurine. 3-Sulfino-L-alanine <=> Hypotaurine + CO2 (R02466, EC 4.1.1.15). Catalysed by glutamate decarboxylase: BW732_03935.

This pathway is Taurine and hypotaurine metabolism - Vagococcus penaei.
KEGG pathway vpi00430
Class: Metabolism > Metabolism of other amino acids

[Modules complete in this genome]
* Phosphate acetyltransferase-acetate kinase pathway, acetyl-CoA => acetate (M00579)
